A KEGG organism pathway
Organism: Hyphobacterium sp. CCMP332 (Prokaryotes > Bacteria > Alphaproteobacteria > Hyphobacterium)
The steps and any description are KEGG's general ones. This genome's genes are matched to them by orthology.

Reaction sequence 1
(1) L-Glutamate => N-Acetyl-L-glutamate. Acetyl-CoA + L-Glutamate <=> CoA + N-Acetyl-L-glutamate (R00259, EC 2.3.1.1). Catalysed by bifunctional N-acetylglutamate synthase/kinase: HXX25_09460.
(2) N-Acetyl-L-glutamate => N-Acetyl-L-glutamate 5-phosphate. ATP + N-Acetyl-L-glutamate <=> ADP + N-Acetyl-L-glutamate 5-phosphate (R02649, EC 2.7.2.8). Catalysed by bifunctional N-acetylglutamate synthase/kinase: HXX25_09460.
(3) N-Acetyl-L-glutamate 5-phosphate => N-Acetyl-L-glutamate 5-semialdehyde. N-Acetyl-L-glutamate 5-semialdehyde + Orthophosphate + NADP+ <=> N-Acetyl-L-glutamate 5-phosphate + NADPH + H+ (R03443, EC 1.2.1.38). Catalysed by N-acetyl-gamma-glutamyl-phosphate reductase: HXX25_09455.
(4) N-Acetyl-L-glutamate 5-semialdehyde => N-Acetylornithine. N-Acetylornithine + 2-Oxoglutarate <=> N-Acetyl-L-glutamate 5-semialdehyde + L-Glutamate (R02283, EC 2.6.1.11). Catalysed by acetylornithine/N-succinyldiaminopimelate aminotransferase: HXX25_08840.
(5) N-Acetylornithine + Carbamoyl phosphate => N-Acetyl-L-citrulline. Carbamoyl phosphate + N-Acetylornithine <=> Orthophosphate + N-Acetyl-L-citrulline (R07245, EC 2.1.3.9). Catalysed by N-acetylornithine carbamoyltransferase: HXX25_09465.
(6) N-Acetyl-L-citrulline => L-Citrulline. N-Acetyl-L-citrulline + H2O <=> Acetate + L-Citrulline (R09107, EC 3.5.1.16). Catalysed by acetylornithine deacetylase: argE (HXX25_09795).
(7) L-Citrulline + L-Aspartate => N-(L-Arginino)succinate. ATP + L-Citrulline + L-Aspartate <=> AMP + Diphosphate + N-(L-Arginino)succinate (R01954, EC 6.3.4.5). Catalysed by argininosuccinate synthase: HXX25_12090.
(8) N-(L-Arginino)succinate => L-Arginine + Fumarate. N-(L-Arginino)succinate <=> Fumarate + L-Arginine (R01086, EC 4.3.2.1). Catalysed by argininosuccinate lyase: argH (HXX25_00805).

Reaction sequence 2 (genes listed for only part of it)
(1) Ammonia => L-Glutamine. ATP + L-Glutamate + Ammonia <=> ADP + Orthophosphate + L-Glutamine (R00253, EC 6.3.1.2). Catalysed by glutamine synthetase: glnA (HXX25_04185).
(2) L-Glutamine => Carbamoyl phosphate. 2 ATP + L-Glutamine + HCO3- + H2O <=> 2 ADP + Orthophosphate + L-Glutamate + Carbamoyl phosphate (R00575, EC 6.3.5.5). Catalysed by carbamoyl-phosphate synthase small subunit: carA (HXX25_01975).
(3) Carbamoyl phosphate => L-Citrulline. Reaction R01398. No gene is listed for this step.
(4) L-Citrulline => N-(L-Arginino)succinate. Reaction R01954 (HXX25_12090), as in step 7 of reaction sequence 1.
(5) N-(L-Arginino)succinate => L-Arginine. Reaction R01086 (argH), as in step 8 of reaction sequence 1.
(6) L-Arginine => CO2 + Ammonia. Reaction R13308. No gene is listed for this step.

Further reactions
N-Acetylornithine => L-Ornithine. N-Acetylornithine + H2O <=> Acetate + L-Ornithine (R00669, EC 3.5.1.16). Catalysed by acetylornithine deacetylase: argE.
L-Glutamate <=> Ammonia. L-Glutamate + NAD+ + H2O <=> 2-Oxoglutarate + Ammonia + NADH + H+ (R00243, EC 1.4.1.2). Catalysed by glutamate dehydrogenase: HXX25_12010.
L-Glutamine => Ammonia. L-Glutamine + H2O <=> L-Glutamate + Ammonia (R00256, EC 3.5.1.2, 6.3.5.5). Catalysed by glutaminase: HXX25_11720; carbamoyl-phosphate synthase small subunit: carA; phosphoribosylformylglycinamidine synthase subunit PurQ / glutaminase: purQ (HXX25_03040).
2-Oxoglutarate => L-Glutamate. L-Aspartate + 2-Oxoglutarate <=> Oxaloacetate + L-Glutamate (R00355, EC 2.6.1.1). Catalysed by aspartate aminotransferase: HXX25_01905.

Name of this pathway: Arginine biosynthesis - Hyphobacterium sp. CCMP332
KEGG pathway hyt00220
Class: Metabolism > Amino acid metabolism

Modules complete in this genome
Ornithine biosynthesis, glutamate => ornithine (M00028)
Arginine biosynthesis, glutamate => acetylcitrulline => arginine (M00845)
